sucrose biosynthesis II

Organism: Capsicum annuum
Source: CannuumCyc enzyme list, placed on PMN pathways by enzyme name (computationally predicted pathway/genome database)

Reaction steps:
1. a plant soluble heteroglycan + maltose <=> a plant soluble heteroglycan + D-glucopyranose (EC 2.4.1.25; RXN-14354)
   no enzyme is linked to this step in the database
2. D-glucopyranose + ATP => D-glucopyranose 6-phosphate + ADP + H+ (EC 2.7.1.1, 2.7.1.2; GLUCOKIN-RXN)
   enzyme: hexokinase, encoded by CA11g12010, CA03g35890, CA07g01410, CA09g16480, CA04g21750, CA04g21760
   enzyme: glucokinase, encoded by CA02g24560, CA05g12360
3. D-glucopyranose 6-phosphate <=> α-D-glucopyranose 1-phosphate (EC 5.4.2.2; PHOSPHOGLUCMUT-RXN)
   enzyme: phosphoglucomutase, encoded by CA11g09030, CA00g25940, CA01g17870, CA01g26390, CA03g16110
4. a plant soluble heteroglycan + phosphate => a plant soluble heteroglycan + α-D-glucopyranose 1-phosphate (EC 2.4.1.1; RXN-14353)
   no enzyme is linked to this step in the database
   follows step 1
5. α-D-glucopyranose 1-phosphate + UTP + H+ <=> UDP-α-D-glucose + diphosphate (EC 2.7.7.64, 2.7.7.9; GLUC1PURIDYLTRANS-RXN)
   no enzyme is linked to this step in the database
   follows step 3
6. α-D-glucose 6-phosphate <=> β-D-fructofuranose 6-phosphate (EC 5.3.1.9; PGLUCISOM-RXN)
   enzyme: glucose-6-phosphate isomerase, encoded by CA00g04630, CA00g62320, CA03g12360, CA03g12370
   follows step 2
7. UDP-α-D-glucose + β-D-fructofuranose 6-phosphate => sucrose 6F-phosphate + UDP + H+ (EC 2.4.1.14; SUCROSE-PHOSPHATE-SYNTHASE-RXN)
   enzyme: sucrose phosphate synthase, encoded by CA00g72760, CA03g00430
   follows step 5
8. sucrose 6F-phosphate + H2O => sucrose + phosphate (EC 3.1.3.24; SUCROSE-PHOSPHATASE-RXN)
   enzyme: sucrose phosphate phosphatase, encoded by CA10g17870, CA01g10780

Genes (21): CA11g12010, CA02g24560, CA03g35890, CA07g01410, CA09g16480, CA04g21750, CA04g21760, CA05g12360, CA11g09030, CA00g25940, CA01g17870, CA01g26390, CA03g16110, CA00g04630, CA00g62320, CA03g12360, CA03g12370, CA00g72760, CA03g00430, CA10g17870, CA01g10780

Identifier: PWY-7238
Synonyms: sucrose biosynthesis II (from starch degradation intermediates); sucrose biosynthesis II (plant cytosol)
Pathway class: Sucrose Biosynthesis
Linked pathways: maltose -> TRANS-RXN-239 -> starch degradation II; D-glucopyranose -> starch degradation II -> glucose [in] => glucose [out]
Expected taxonomic range: Viridiplantae
Evidence in the reference record: experimental
References: PMID 16661543, 17080591, 20696445, 14996213, 23393426, 16640603, 16980562

Summary (from the reference record of this pathway):
General Background Sucrose is an important disaccharide in plants and plays a major role in moving carbon through the plant via the phloem from "source" tissues such as photosynthesizing leaves to "sink" tissues such as roots [PMID 23393426]. In the light, triose phosphate, the product of photosynthetic carbon fixation, is transported from the chloroplast into the cytoplasm where it is transformed to hexose phosphate by enzymes of the gluconeogenesis pathway. These hexoses are then used in sucrose biosynthesis. However, as shown in this pathway, sucrose is also produced from the degradation of starch reserves using maltose and β-D-glucopyranose exported from the chloroplast [PMID 23393426]. About This Pathway During starch breakdown in the chloroplast, maltose and β-D-glucopyranose are liberated through a cascade of different enzymatic reactions. maltose can then be transported to the cytosol via MEX1 while β-D-glucopyranose can be transported by pGlcT. In the cytosol, the maltose is used by DPE2 to attach glucosyl units to the poorly defined class of compounds referred to as Soluble HeteroGlycans (SHG). This liberates one glucose directly, but PHS2 can also liberate the deposited glucose from SHG in the form of α-D-glucopyranose 1-phosphate [PMID 16980562, 23393426, 16640603]. This can then be used in a series of reactions shared with the other sucrose biosynthesis pathway. Namely, α-D-glucopyranose 1-phosphate can be converted to UDP-α-D-glucose and then sucrose via a sucrose 6F-phosphate intermediate. Meanwhile, the β-D-glucopyranose derived from starch degradation can be converted to β-D-glucose 6-phosphate vias the activity of cytosolic hexokinase. This product can also then be funneled toward the production of α-D-glucopyranose 1-phosphate via the activity of a phosphoglucomutase. There is another enzyme that can form sucrose - EC 2.4.1.13, sucrose synthase. However, the name of this latter enzyme is misleading, since it has been shown that under most physiological conditions it catalyzes a sucrose cleavage reaction, and is thus involved in sucrose degradation (see sucrose degradation II (sucrose synthase)).
